Peroxisome - Capnocytophaga cynodegmi
KEGG pathway ccyn04146
Organism: Capnocytophaga cynodegmi (Prokaryotes > Bacteria > Bacteroidota > Capnocytophaga)
Projected from a reference pathway through KEGG orthologs, so not all of it need apply to this organism.
Only part of this genome's gene assignments is listed here.
Class: Cellular Processes > Transport and catabolism

Genes
  CGC48_08305: isocitrate dehydrogenase (NADP(+)) [K00031; EC 1.1.1.42]
  CGC48_07470: mevalonate kinase [K00869; EC 2.7.1.36]
  CGC48_10360: hydroxymethylglutaryl-CoA lyase [K01640; EC 4.1.3.4]
  CGC48_01035: long-chain fatty acid--CoA ligase [K01897; EC 6.2.1.3]
  CGC48_10860: long-chain fatty acid--CoA ligase [K01897; EC 6.2.1.3]
  CGC48_10235: catalase [K03781; EC 1.11.1.6]
